Glycine biosynthesis in Paenibacillus silvestris

Class: Amino-acid biosynthesis. Proteins placed by automatic annotation (unreviewed entries).

Sub-pathway: glycine from L-serine
Step 1 of 1: glycine hydroxymethyltransferase (EC 2.1.2.1). Genes: glyA (GQF01_09295, A0A6L8UWM5), glyA (GQF01_31865, A0A6L8V925)
  (6R)-5,10-methylene-5,6,7,8-tetrahydrofolate + glycine + H2O = (6S)-5,6,7,8-tetrahydrofolate + L-serine [RHEA:15481]
